Organism: Liquorilactobacillus ghanensis DSM 18630. Proteins placed by automatic annotation (unreviewed entries).

Sub-pathway: CO(2) and NH(3) from carbamoyl phosphate
Step 1 of 1: carbamate kinase (EC 2.7.2.2). Genes: FC89_GL000378 (A0A0R1VMV2)
  hydrogencarbonate + NH4(+) + ATP = carbamoyl phosphate + ADP + H2O + H(+) [RHEA:10152]

Pathway: carbamoyl phosphate degradation (metabolic intermediate metabolism) in Liquorilactobacillus ghanensis DSM 18630.
